Organism: Pedobacter hartonius. Proteins placed by automatic annotation (unreviewed entries).

Sub-pathway: protoheme from protoporphyrin-IX
Step 1 of 1: protoporphyrin ferrochelatase (EC 4.98.1.1); coproporphyrin ferrochelatase (EC 4.99.1.9). Genes: hemH (SAMN05443550_105320, A0A1H4EAK2)
  heme b + 2 H(+) = protoporphyrin IX + Fe(2+) [RHEA:22584]
  Fe-coproporphyrin III + 2 H(+) = coproporphyrin III + Fe(2+) [RHEA:49572]

Pathway: protoheme biosynthesis (porphyrin-containing compound metabolism) in Pedobacter hartonius.
